# Solute transport > carrier-mediated transport > MFS superfamily > solute transporter (UNE2)

Organism: Fragaria vesca
Source: MapMan bin assignment (PLAZA 5.0)

Genes assigned to this bin (4):
- FvH4_1g14050
- FvH4_1g21090
- FvH4_1g21100
- FvH4_5g37680

Identifier: 24.2.2.17
Parent bin: Solute transport > carrier-mediated transport > MFS superfamily
